Pyridoxine 5'-phosphate biosynthesis in Nocardioides exalbidus

Class: Cofactor biosynthesis. Proteins placed by automatic annotation (unreviewed entries).

Sub-pathway: pyridoxine 5'-phosphate from D-erythrose 4-phosphate
Step 3 of 5: phosphoserine transaminase (EC 2.6.1.52). Genes: serC (SAMN04489844_0803, A0A1H4L916)
  O-phospho-L-serine + 2-oxoglutarate = 3-phosphooxypyruvate + L-glutamate [RHEA:14329]
  4-(phosphooxy)-L-threonine + 2-oxoglutarate = (R)-3-hydroxy-2-oxo-4-phosphooxybutanoate + L-glutamate [RHEA:16573]
